# beta-Lactam resistance - Salinicoccus sp. HZC-1
KEGG pathway sahz01501
Organism: Salinicoccus sp. HZC-1 (Prokaryotes > Bacteria > Bacilli > Salinicoccus)
Derived from the reference map by orthology, which does not show that the pathway is active here.
Only part of this genome's gene assignments is listed here.
Class: Human Diseases > Drug resistance: antimicrobial

The beta-lactam antibiotics are the most widely used group of antibiotics, which exert their effect by interfering with the structural crosslinking of peptidoglycans in bacterial cell walls. Over the past decades, a rapid increase in the number of beta-lactam-resistant clinical isolates is observed. Bacterial resistance to beta-lactam antibiotics can be achieved by any of the following strategies: producing inactivating enzymes called beta-lactamases, altering the beta-lactam targets of penicillin-binding proteins (PBPs), reducing transport of beta-lactams into the periplasmic space via changes in porins, and using the mechanisms for exclusion of beta-lactams by way of efflux pumps. Resistance may result from intrinsic properties of organisms, through gene mutations, and through plasmid- and transposon-specified genes.

## Interactions and regulation (reference wiring, genes placed by orthology)
beta-Lactam antibiotics inhibits ACKRAT_07205 [mrcA] and ACKRAT_10665 [abcA].

## Genes
ACKRAT_07205: transglycosylase domain-containing protein [K05366; EC 2.4.99.28, 3.4.16.4]
ACKRAT_10665: ABC transporter ATP-binding protein [K18104; EC 7.6.2.2]
